One subsystem of EMBL GEMs Sulfurospirillum arcachonense DSM 9755, a genome-scale metabolic model of Sulfurospirillum arcachonense DSM 9755: 6 reactions and 2 genes.
The model file names no subsystems; reactions are grouped by the subsystem or pathway that their identifiers have in BiGG, VMH, KEGG or MetaCyc, so a group may be only a fragment of its pathway.

1. Benzaldehyde dehydrogenase, EC 1.2.1.29
   H2O + NAD+ + Benzaldehyde -> 2 H+ + NADH + Benzoate  (cytosol)
   Genes: WP_024954943.1

2. Benzoate CoA ligase, EC 6.2.1.25
   ATP + CoA + 4 H+ + Benzoate -> AMP + Diphosphate + Benzoyl-CoA  (cytosol)
   Genes: WP_024955045.1

3. Succinyl:benzoate CoA transferase
   4 H+ + Succinyl-CoA + Benzoate <-> Succinate + Benzoyl-CoA  (cytosol)

4. Succinyl:4-hydroxybenzoate CoA transferase
   4-Hydroxybenzoate + Succinyl-CoA <-> Succinate + 4 hydroxybenoyl CoA  (cytosol)

5. VNDH 2, EC 1.2.1.64
   H2O + NAD+ + 4-Hydroxybenzaldehyde -> 4-Hydroxybenzoate + 2 H+ + NADH  (cytosol)
   Genes: WP_024954943.1

6. 4-hydroxybenzoate--coenzyme A ligase, EC 6.2.1.27
   4-Hydroxybenzoate + ATP + CoA -> AMP + Diphosphate + 4 hydroxybenoyl CoA  (cytosol)
   Genes: WP_024955045.1

Genes: WP_024955045.1, WP_024954943.1

Subsystem: Aromatic Compound degradation